# Cytoskeleton organisation > cytoskeleton-plasma membrane-cell wall interface

Organism: Pisum sativum
Source: MapMan bin assignment (PLAZA 5.0)

Cytoskeleton organisation > cytoskeleton-plasma membrane-cell wall interface > integrin-like protein (AT14a) (5):
Psat6g097400 Psat7g184960 Psat2g162280 Psat5g203480 Psat4g091120

Cytoskeleton organisation > cytoskeleton-plasma membrane-cell wall interface > microtubule - plasma membrane linkage regulator (IQD13) (1):
- Psat7g119920

Identifier: 20.6
Parent bin: Cytoskeleton organisation
Child terms with annotated genes: Cytoskeleton organisation > cytoskeleton-plasma membrane-cell wall interface > integrin-like protein (AT14a) (5); Cytoskeleton organisation > cytoskeleton-plasma membrane-cell wall interface > microtubule - plasma membrane linkage regulator (IQD13) (1)
